Organism: Petunia axillaris
Source: MapMan bin assignment (PLAZA 5.0)

Genes assigned to this bin (1):
- Peaxi162Scf00175g00047

MapMan bin: RNA biosynthesis > transcriptional regulation > transcription factor (HRT)
Identifier: 15.5.40
Parent bin: RNA biosynthesis > transcriptional regulation
